A KEGG organism pathway
Organism: Nestor notabilis (Kea) (Eukaryotes > Animals > Birds > Psittaciformes)
The steps and any description are KEGG's general ones. This genome's genes are matched to them by orthology.

Reactions:
Nicotinate D-ribonucleotide <=> Deamino-NAD+. ATP + Nicotinate D-ribonucleotide <=> Diphosphate + Deamino-NAD+ (R03005, EC 2.7.7.1, 2.7.7.18). Catalysed by nicotinamide mononucleotide adenylyltransferase: NMNAT1 (104399323), NMNAT3 (104401755), NMNAT2 (104406706).
Deamino-NAD+ => NAD+. ATP + Deamino-NAD+ + L-Glutamine + H2O <=> AMP + Diphosphate + NAD+ + L-Glutamate (R00257, EC 6.3.5.1). Catalysed by NAD+ synthase (glutamine-hydrolysing): NADSYN1 (104403476).
Nicotinate D-ribonucleotide <=> Nicotinate. Nicotinate D-ribonucleotide + Diphosphate + ADP + Orthophosphate <=> Nicotinate + 5-Phospho-alpha-D-ribose 1-diphosphate + ATP + H2O + H+ (R01724, EC 6.3.4.21). Catalysed by nicotinate phosphoribosyltransferase: NAPRT (104401852).
Nicotinate D-ribonucleotide => Nicotinate D-ribonucleoside. Nicotinate D-ribonucleotide + H2O <=> Nicotinate D-ribonucleoside + Orthophosphate (R03346, EC 3.1.3.5). Catalysed by 5'-nucleotidase: NT5C (104399510), 104400586, NT5C1A (104405969), 104407269, NT5C2 (104407798), NT5M (104413208); 5'-nucleotidase: NT5E (104408558).
Nicotinate D-ribonucleoside <=> Nicotinate. Nicotinate D-ribonucleoside + Orthophosphate <=> Nicotinate + alpha-D-Ribose 1-phosphate + H+ (R02295, EC 2.4.2.1). Catalysed by purine-nucleoside phosphorylase: PNP (104413404).
Nicotinate D-ribonucleoside => Nicotinate D-ribonucleotide. Nicotinate D-ribonucleotide + ADP <=> Nicotinate D-ribonucleoside + ATP (R03347, EC 2.7.1.173). Catalysed by nicotinamide/nicotinate riboside kinase: NMRK1 (104400622), 104400775, NMRK2 (104406306).
Deamino-NAD+ => Nicotinate D-ribonucleotide. Deamino-NAD+ + H2O <=> AMP + Nicotinate D-ribonucleotide (R03004, EC 3.6.1.22, 3.6.1.9). Catalysed by ectonucleotide pyrophosphatase/phosphodiesterase family member 1/3: ENPP3 (104399478), ENPP1 (104405621); NAD+ diphosphatase: NUDT13 (104401494), NUDT12 (104412985).
NAD+ => Nicotinamide. NAD+ + H2O <=> Nicotinamide + ADP-ribose (R00102, EC 3.2.2.6). Catalysed by ADP-ribosyl cyclase 1: CD38 (104412272); NAD(+) hydrolase SARM1: SARM1 (104412719).
Nicotinamide => 1-Methylnicotinamide. S-Adenosyl-L-methionine + Nicotinamide + H+ <=> S-Adenosyl-L-homocysteine + 1-Methylnicotinamide (R01269, EC 2.1.1.1). Catalysed by nicotinamide N-methyltransferase: 104407258.
1-Methylnicotinamide => N1-Methyl-4-pyridone-5-carboxamide. 1-Methylnicotinamide + Oxygen + H2O <=> N1-Methyl-4-pyridone-5-carboxamide + Hydrogen peroxide + H+ (R04085, EC 1.2.3.1). Catalysed by aldehyde oxidase: 104399881.
1-Methylnicotinamide => N1-Methyl-2-pyridone-5-carboxamide. 1-Methylnicotinamide + Oxygen + H2O <=> N1-Methyl-2-pyridone-5-carboxamide + Hydrogen peroxide + H+ (R08408, EC 1.2.3.1). Catalysed by aldehyde oxidase: 104399881.
NAD+ => Nicotinamide D-ribonucleotide. NAD+ + H2O <=> AMP + Nicotinamide D-ribonucleotide (R00103, EC 3.6.1.22, 3.6.1.9). Catalysed by ectonucleotide pyrophosphatase/phosphodiesterase family member 1/3: ENPP3, ENPP1; NAD+ diphosphatase: NUDT13, NUDT12.
Nicotinamide D-ribonucleotide <=> NAD+. ATP + Nicotinamide D-ribonucleotide <=> Diphosphate + NAD+ (R00137, EC 2.7.7.1, 2.7.7.18). Catalysed by nicotinamide mononucleotide adenylyltransferase: NMNAT1, NMNAT3, NMNAT2.
NAD+ => NADP+. ATP + NAD+ <=> ADP + NADP+ (R00104, EC 2.7.1.23). Catalysed by NAD+ kinase: NADK (104399866), NADK2 (104402809).
NADP+ => Nicotinamide. NADP+ + Nicotinate <=> Nicotinamide + Nicotinic acid adenine dinucleotide phosphate (R00119, EC 2.4.99.20). Catalysed by ADP-ribosyl cyclase 1: CD38.
NAD+ => Nicotinamide. NAD+ + Histone N6-acetyl-L-lysine + H2O <=> Nicotinamide + Histone-L-lysine + O-Acetyl-ADP-ribose + H+ (R10633, EC 2.3.1.286). Catalysed by NAD-dependent protein deacetylase sirtuin 1: SIRT1 (104406921); NAD-dependent protein deacetylase sirtuin 3: SIRT3 (104406670); NAD-dependent protein deacetylase/lipoamidase sirtuin 4: SIRT4 (104399889); NAD-dependent protein deacetylase sirtuin 5: SIRT5 (104400173); NAD-dependent protein deacetylase sirtuin 6: 104407927; NAD-dependent protein deacetylase sirtuin 7: SIRT7 (104407689).
NAD+ => Nicotinamide. NAD+ + Protein N6-acetyl-L-lysine + H2O <=> Nicotinamide + Protein lysine + O-Acetyl-ADP-ribose + H+ (R10634, EC 2.3.1.286). Catalysed by NAD-dependent protein deacetylase sirtuin 1: SIRT1; NAD-dependent protein deacetylase sirtuin 3: SIRT3; NAD-dependent protein deacetylase/lipoamidase sirtuin 4: SIRT4; NAD-dependent protein deacetylase sirtuin 5: SIRT5; NAD-dependent protein deacetylase sirtuin 6: 104407927; NAD-dependent protein deacetylase sirtuin 7: SIRT7.
NAD+ <=> NADP+. NADPH + NAD+ + H+ <=> NADP+ + NADH + H+ (R13176, EC 7.1.1.1). Catalysed by proton-translocating NAD(P)+ transhydrogenase: NNT (104404898).
Nicotinamide D-ribonucleotide <=> Nicotinamide. Nicotinamide D-ribonucleotide + Diphosphate <=> Nicotinamide + 5-Phospho-alpha-D-ribose 1-diphosphate (R01271, EC 2.4.2.12). Catalysed by nicotinamide phosphoribosyltransferase: NAMPT (104413433).
Nicotinamide D-ribonucleotide => Nicotinamide-beta-riboside. Nicotinamide D-ribonucleotide + H2O <=> Nicotinamide-beta-riboside + Orthophosphate (R02323, EC 3.1.3.5). Catalysed by 5'-nucleotidase: NT5C, 104400586, NT5C1A, 104407269, NT5C2, NT5M; 5'-nucleotidase: NT5E.
Nicotinamide-beta-riboside <=> Nicotinamide. Nicotinamide-beta-riboside + Orthophosphate <=> Nicotinamide + alpha-D-Ribose 1-phosphate (R02294, EC 2.4.2.1). Catalysed by purine-nucleoside phosphorylase: PNP.
Nicotinamide-beta-riboside => Nicotinamide D-ribonucleotide. ATP + Nicotinamide-beta-riboside <=> ADP + Nicotinamide D-ribonucleotide (R02324, EC 2.7.1.22). Catalysed by nicotinamide/nicotinate riboside kinase: NMRK1, 104400775, NMRK2.

This pathway is Nicotinate and nicotinamide metabolism - Nestor notabilis (Kea).
KEGG pathway nnt00760
Class: Metabolism > Metabolism of cofactors and vitamins
